AGORA2 Collinsella intestinalis DSM 13280: Reactions with no subsystem
Organism: Collinsella intestinalis DSM 13280
5 reactions and 7 genes.

1. ATP synthase (four protons for one ATP), EC 3.6.3.14
   ADP [cytosol] + 4 proton [extracellular space] + hydrogenphosphate [cytosol] -> ATP [cytosol] + Water [cytosol] + 3 proton [cytosol]
   Genes: 521003.7.peg.903 and 521003.7.peg.904 and 521003.7.peg.907 and 521003.7.peg.908 and 521003.7.peg.909 and 521003.7.peg.910

2. NADH dehydrogenase (menaquinone-8 & 0 protons), EC 1.6.5.3
   proton + Menaquinone 8 + Nicotinamide adenine dinucleotide - reduced -> Menaquinol 8 + Nicotinamide adenine dinucleotide  (cytosol)
   Genes: 521003.7.peg.58

3. NADH dehydrogenase (ubiquinone-8 ), EC 1.6.5.3
   proton + Nicotinamide adenine dinucleotide - reduced + Ubiquinone-8 -> Nicotinamide adenine dinucleotide + Ubiquinol-8  (cytosol)
   Genes: 521003.7.peg.58

4. NADH dehydrogenase (demethylmenaquinone-8 & 0 protons), EC 1.6.5.3
   2-Demethylmenaquinone 8 + proton + Nicotinamide adenine dinucleotide - reduced -> 2-Demethylmenaquinol 8 + Nicotinamide adenine dinucleotide  (cytosol)
   Genes: 521003.7.peg.58

5. biomass525
   0.0078094 acyl carrier protein + 0.092476 Peptidoglycan polymer (n subunits) + 0.50006 L-alanine + 0.0078094 S-Adenosyl-L-methionine + 0.28827 L-arginine + 0.23468 L-asparagine + 0.23468 L-aspartate + 40.1701 ATP + 0.0078094 calcium(2+) + 0.0078094 Chloride + 0.0078094 Coenzyme A + 0.0078094 Co2+ + 0.12988 CTP + 0.0078094 Cu2+ + 0.08898 L-cysteine + 0.011747 dATP + 0.011747 dCTP + 0.011747 dGTP + DNA replication + 0.011747 dTTP + 0.0078094 Flavin adenine dinucleotide oxidized + 0.0078094 Fe2+ + 0.0078094 Fe3+ + 0.25601 L-glutamine + 0.25601 L-glutamate + 0.5958 Glycine + 0.001806 glycerol teichoic acid (n=45), linked, unsubstituted + 0.001806 glycerol teichoic acid (n=45), linked, D-ala substituted + 0.001806 glycerol teichoic acid (n=45), linked, glucose substituted + 0.2091 GTP + 34.7965 Water + 0.092623 L-histidine + 0.28255 L-isoleucine + 0.0078094 potassium + 0.43866 L-leucine + 0.33355 L-lysine + 0.14934 L-methionine + 0.0078094 magnesium + 0.0078094 Mn2+ + 0.0078094 Nicotinamide adenine dinucleotide + 0.0078094 Nicotinamide adenine dinucleotide phosphate + 0.18056 L-phenylalanine + 0.21543 L-proline + Protein biosynthesis + 0.0078094 Pyridoxal 5-phosphate + 0.0078094 Riboflavin + RNA transcription + 0.2097 L-serine + 0.0078094 sulfate + 0.001885 minor teichoic acid (acetylgalactosamine glucose phosphate, n=30) + 0.24665 L-threonine + 0.055157 L-tryptophan + 0.13425 L-tyrosine + 0.092476 Undecaprenyl diphosphate + 0.14027 UTP + 0.4116 L-valine + 0.0078094 Zinc -> 0.092476 Peptidoglycan polymer (n-1 subunits) + 40 ADP + 0.0078094 apoprotein + Produced biomass + 40 proton + 39.9922 hydrogenphosphate + 0.6024 Diphosphate  (cytosol)

Genes: 521003.7.peg.903, 521003.7.peg.904, 521003.7.peg.907, 521003.7.peg.908, 521003.7.peg.909, 521003.7.peg.910, 521003.7.peg.58